One subsystem of Gut microbiome atlas model msp_1114, a genome-scale metabolic model of Allisonella histaminiformans (metagenomic species pangenome msp_1114): 17 reactions.
The model file names no subsystems; reactions are grouped by the subsystem or pathway that their identifiers have in BiGG, VMH, KEGG or MetaCyc, so a group may be only a fragment of its pathway.

1. L-Tyrosine:tRNA(Tyr) ligase (AMP-forming), EC 6.1.1.1
   ATP + H+ + L-Tyrosine + tRNA(Tyr) => PPi + AMP + L-Tyrosyl-tRNA(Tyr)  (cytosol)

2. L-Alanine:tRNA(Ala) ligase (AMP-forming), EC 6.1.1.7
   ATP + L-Alanine + H+ + tRNA(Ala) => PPi + AMP + L-Alanyl-tRNA  (cytosol)

3. L-Arginine:tRNA(Arg) ligase (AMP-forming), EC 6.1.1.19
   ATP + L-Arginine + H+ + tRNA(Arg) => PPi + AMP + L-Arginyl-tRNA  (cytosol)

4. L-Cysteine:tRNA(Cys) ligase (AMP-forming), EC 6.1.1.16
   ATP + H+ + L-Cysteine + tRNA(Cys) => PPi + AMP + L-Cysteinyl-tRNA(Cys)  (cytosol)

5. L-Glutamine:tRNA(Gln) ligase (AMP-forming), EC 6.1.1.18
   ATP + L-Glutamine + H+ + tRNA(Gln) => PPi + AMP + Gln-tRNA(Gln)  (cytosol)

6. Glycine:tRNA(Gly) ligase (AMP-forming), EC 6.1.1.14
   ATP + Glycine + H+ + tRNA(Gly) => PPi + AMP + Glycyl-tRNA(Gly)  (cytosol)

7. L-Histidine:tRNA(His) ligase (AMP-forming), EC 6.1.1.21
   ATP + H+ + L-Histidine + tRNA(His) => PPi + AMP + L-Histidyl-tRNA(His)  (cytosol)

8. L-Isoleucine:tRNA(Ile) ligase (AMP-forming), EC 6.1.1.5
   ATP + H+ + L-Isoleucine + tRNA(Ile) => PPi + AMP + L-Isoleucyl-tRNA(Ile)  (cytosol)

9. L-Leucine:tRNA(Leu) ligase (AMP-forming), EC 6.1.1.4
   ATP + H+ + L-Leucine + tRNA(Leu) => PPi + AMP + L-Leucyl-tRNA  (cytosol)

10. L-Methionine:tRNAMet ligase (AMP-forming), EC 6.1.1.10
   ATP + L-Methionine + H+ + tRNA(Met) => PPi + AMP + L-Methionyl-tRNA  (cytosol)

11. L-Phenylalanine:tRNA(Ala) ligase (AMP-forming), EC 6.1.1.20
   ATP + L-Phenylalanine + H+ + tRNA(Phe) => PPi + AMP + L-Phenylalanyl-tRNA(Phe)  (cytosol)

12. L-Proline:tRNA(Pro) ligase (AMP-forming), EC 6.1.1.15
   ATP + H+ + L-Proline + tRNA(Pro) => PPi + AMP + L-Prolyl-tRNA(Pro)  (cytosol)

13. L-Serine:tRNA(Ser) ligase (AMP-forming), EC 6.1.1.11
   ATP + L-Serine + tRNA(Ser) => PPi + AMP + L-Seryl-tRNA(Ser)  (cytosol)

14. L-Threonine:tRNA(Thr) ligase (AMP-forming), EC 6.1.1.3
   ATP + L-Threonine + tRNA(Thr) => PPi + AMP + L-Threonyl-tRNA(Thr)  (cytosol)

15. L-Tryptophan -tRNA(Trp) ligase (AMP-forming), EC 6.1.1.2
   ATP + L-Tryptophan + H+ + tRNA(Trp) => PPi + AMP + L-Tryptophanyl-tRNA(Trp)  (cytosol)

16. L-Valine:tRNAVal ligase (AMP-forming), EC 6.1.1.9
   ATP + H+ + L-Valine + tRNA(Val) => PPi + AMP + L-Valyl-tRNA(Val)  (cytosol)

17. L-Aspartate:tRNA(Asp) ligase (AMP-forming), EC 6.1.1.12, 6.1.1.23
   ATP + L-Aspartate + H+ + tRNA(Asp) => PPi + AMP + L-Aspartyl-tRNA(Asp)  (cytosol)

Subsystem: Aminoacyl-tRNA biosynthesis